Strigolactone signaling

Organism: Arabidopsis halleri
Source: Plant Reactome R-AHA-5654828; GO: response to strigolactone (GO:1902347)

Inferred computationally, by protein orthology, from the curated rice pathway; names of forms and residue numbers follow that pathway's proteins.

Part of: Hormone signaling, transport, and metabolism; Shoot gravitropism: development, growth, and architecture of shoot in response to gravity
Child pathways:
- Strigolactone biosynthesis

Steps (the source gives no order; links and order are inferred where one step's product is used by another):

Step 1. DWARF3 (D3) [nucleoplasm]->D53/D3 complex [nucleoplasm]
g17345 + Homologues of DWARF53 (D53) → D53/D3 complex
Location: nucleoplasm
Where:
  Homologues of DWARF53 (D53) = any of g12589, g24264, g02375
  D53/D3 complex = complex of g17345, Homologues of DWARF53 (D53)
Follows, from another pathway: Expression of DWARF3 (in Strigolactone-mediated axillary bud dormancy and suppression of tillering)
Next: step 2, step 4

Step 2. Formation of D53 repressor complex
D53/D3 complex + TPL/TPR → D3/D53/TPR:TPL complex
Location: nucleoplasm
Where:
  TPL/TPR = any of Homologues of TPL/TPR1 (Os01g0254100), Homologues of TPR3 (LOC_Os03g14980)
  Homologues of TPL/TPR1 (Os01g0254100) = any of g16242, g23135
  Homologues of TPR3 (LOC_Os03g14980) = any of g01603, g10006
  D3/D53/TPR:TPL complex = complex of TPL/TPR, D53/D3 complex

Step 3. Strigolactone (SL) binds to its receptor D14
g06139 + strigolactone → Strigolactone D14 complex
Location: nucleoplasm
Where:
  Strigolactone D14 complex = complex of strigolactone, g06139
Next: step 4

Step 4. Ubiquitination of D53 in response to SL availability.
Ubiquitination complex + g29756 + D53/D3 complex + Strigolactone D14 complex → D53/Ubiquitination complex
Location: nucleoplasm
Where:
  D53/Ubiquitination complex = complex of g17345, Homologues of DWARF53 (D53), Ubiquitination complex, g29756
Next: step 5

Step 5. proteosome mediated degradation of D53
D53/Ubiquitination complex → proteosome mediated degraded D53
Location: nucleoplasm

Genes (sub-pathways included) (14): g00686, g01603, g01930, g02375, g06139, g10006, g12589, g16242, g17345, g23135, g24264, g28018, g28294, g29756